EMBL GEMs Pseudohaliea rubra DSM 19751: Transport, extracellular
Organism: Pseudohaliea rubra DSM 19751
32 reactions and 25 genes.
The model file names no subsystems; reactions are grouped by the subsystem or pathway that their identifiers have in BiGG, VMH, KEGG or MetaCyc, so a group may be only a fragment of its pathway.

- Acetaldehyde [extracellular space] ⇌ Acetaldehyde [cytosol]. Acetaldehyde reversible transport, spontaneous (no gene).
- Adenine [extracellular space] + H+ [extracellular space] → Adenine [cytosol] + H+ [cytosol]. Adenine transport in via proton symport, encoded by WP_052094391.1.
- L-Alanine [extracellular space] + H+ [extracellular space] ⇌ L-Alanine [cytosol] + H+ [cytosol]. L alanine reversible transport via proton symport, encoded by WP_035516068.1 or WP_035516502.1.
- L-Alanine [extracellular space] + Sodium [extracellular space] → L-Alanine [cytosol] + Sodium [cytosol]. Alanine-Sodium symporter, encoded by WP_035513431.1 or WP_035516502.1.
- Benzoate [extracellular space] ⇌ Benzoate [cytosol]. Benzoate transport (diffusion), spontaneous (no gene).
- Choline [extracellular space] + H+ [extracellular space] ⇌ Choline [cytosol] + H+ [cytosol]. Choline transport via proton symport, encoded by WP_052094374.1.
- CO2 [extracellular space] ⇌ CO2 [cytosol]. CO2 transporter via diffusion, spontaneous (no gene).
- Deoxyadenosine [extracellular space] + H+ [extracellular space] → Deoxyadenosine [cytosol] + H+ [cytosol]. Deoxyadenosine transport in via proton symport, encoded by WP_084592660.1.
- Deoxycytidine [extracellular space] + H+ [extracellular space] → Deoxycytidine [cytosol] + H+ [cytosol]. Deoxycytidine transport in via proton symport, encoded by WP_084592660.1.
- Deoxyuridine [extracellular space] + H+ [extracellular space] → Deoxyuridine [cytosol] + H+ [cytosol]. Deoxyuridine transport in via proton symport, encoded by WP_084592660.1.
- Ethanolamine [extracellular space] ⇌ Ethanolamine [cytosol]. Ethanolamine transport via diffusion  extracellular, no gene assigned.
- Glycine [extracellular space] + H+ [extracellular space] ⇌ Glycine [cytosol] + H+ [cytosol]. Glycine reversible transport via proton symport, encoded by WP_035516068.1 or WP_035516502.1.
- Guanine [extracellular space] + H+ [extracellular space] → Guanine [cytosol] + H+ [cytosol]. Guanine reversible transport via proton symport, encoded by WP_052094391.1.
- H2O [extracellular space] ⇌ H2O [cytosol]. H2O transport via diffusion, spontaneous (no gene).
- Hydrogen sulfide [extracellular space] ⇌ Hydrogen sulfide [cytosol]. H2St, spontaneous (no gene).
- H+ [extracellular space] + Potassium [extracellular space] → H+ [cytosol] + Potassium [cytosol]. Potassium reversible transport  via proton symport, encoded by WP_035513532.1 or WP_035513940.1 or WP_035516428.1.
- Sodium [cytosol] + H+ [extracellular space] → H+ [cytosol] + Sodium [extracellular space]. Sodium proton antiporter  HNA is 11, encoded by WP_035513496.1 or WP_035513502.1 or WP_035515953.1 or WP_035517467.1 or WP_052094501.1 or WP_052094502.1.
- Ammonium [extracellular space] ⇌ Ammonium [cytosol]. Ammonia reversible transport, encoded by WP_035518239.1 (can also be spontaneous).
- NMN [extracellular space] → NMN [cytosol]. NMN permease, encoded by WP_035517846.1.
- O2 [extracellular space] ⇌ O2 [cytosol]. O2 transport  diffusion, spontaneous (no gene).
- H+ [extracellular space] + Phosphate [extracellular space] ⇌ H+ [cytosol] + Phosphate [cytosol]. Phosphate reversible transport via symport, encoded by WP_035516497.1 or WP_084592587.1.
- Sodium [extracellular space] + (R)-Pantothenate [extracellular space] ⇌ Sodium [cytosol] + (R)-Pantothenate [cytosol]. Pantothenate sodium symporter, encoded by WP_035513984.1.
- H+ [extracellular space] + L-Proline [extracellular space] ⇌ H+ [cytosol] + L-Proline [cytosol]. L proline reversible transport via proton symport, encoded by WP_035513617.1 or WP_035517530.1.
- Sodium [extracellular space] + L-Proline [extracellular space] → Sodium [cytosol] + L-Proline [cytosol]. Na+/Proline-L symporter, encoded by WP_035513617.1.
- Ornithine [cytosol] + Putrescine [extracellular space] ⇌ Putrescine [cytosol] + Ornithine [extracellular space]. Putrescine/ornithine antiporter, encoded by WP_035514374.1.
- Sodium [extracellular space] + L-Serine [extracellular space] → Sodium [cytosol] + L-Serine [cytosol]. L-serine via sodium symport, encoded by WP_035513873.1.
- Spermidine [cytosol] + H+ [extracellular space] → H+ [cytosol] + Spermidine [extracellular space]. Spermidine transport out via proton antiport, encoded by WP_084592505.1.
- H+ [extracellular space] + Thiamin [extracellular space] → H+ [cytosol] + Thiamin [cytosol]. Thiamine transport in via proton symport, no gene assigned.
- Sodium [extracellular space] + L-Threonine [extracellular space] → Sodium [cytosol] + L-Threonine [cytosol]. L-threonine  via sodium symport, encoded by WP_035513873.1.
- Uracil [extracellular space] ⇌ Uracil [cytosol]. Uracil transport via facilated diffusion, no gene assigned.
- H+ [extracellular space] + Uridine [extracellular space] → H+ [cytosol] + Uridine [cytosol]. Uridine transport in via proton symport, encoded by WP_084592660.1.
- H+ [extracellular space] + Xanthosine [extracellular space] ⇌ H+ [cytosol] + Xanthosine [cytosol]. Xanthosine transport in via proton symport, no gene assigned.